Regulon: GSMUA_Achr1G26520_001 targets
Species: Musa acuminata
Database: PlantRegMap
Method: promoter scan with the factor's binding motif, no further support

Genes with the motif in their promoter (555):
GSMUA_Achr10G01020_001, GSMUA_Achr10G01910_001, GSMUA_Achr10G02150_001, GSMUA_Achr10G03580_001, GSMUA_Achr10G03750_001, GSMUA_Achr10G04590_001, GSMUA_Achr10G05680_001, GSMUA_Achr10G06660_001, GSMUA_Achr10G06750_001, GSMUA_Achr10G07510_001, GSMUA_Achr10G07520_001, GSMUA_Achr10G08372_001, GSMUA_Achr10G09320_001, GSMUA_Achr10G09610_001, GSMUA_Achr10G10930_001, GSMUA_Achr10G12210_001, GSMUA_Achr10G12720_001, GSMUA_Achr10G12800_001, GSMUA_Achr10G14080_001, GSMUA_Achr10G14900_001, GSMUA_Achr10G16550_001, GSMUA_Achr10G16560_001, GSMUA_Achr10G18620_001, GSMUA_Achr10G20470_001, GSMUA_Achr10G21670_001,
GSMUA_Achr10G26050_001, GSMUA_Achr10G26080_001, GSMUA_Achr10G26580_001, GSMUA_Achr10G27350_001, GSMUA_Achr10G28850_001, GSMUA_Achr10G29590_001, GSMUA_Achr10G29840_001, GSMUA_Achr10G30000_001, GSMUA_Achr10G30470_001, GSMUA_Achr11G00700_001, GSMUA_Achr11G01290_001, GSMUA_Achr11G02440_001, GSMUA_Achr11G02880_001, GSMUA_Achr11G03380_001, GSMUA_Achr11G04310_001, GSMUA_Achr11G06240_001, GSMUA_Achr11G06840_001, GSMUA_Achr11G08000_001, GSMUA_Achr11G08050_001, GSMUA_Achr11G08920_001, GSMUA_Achr11G10610_001, GSMUA_Achr11G11880_001, GSMUA_Achr11G12850_001, GSMUA_Achr11G13060_001, GSMUA_Achr11G14360_001,
GSMUA_Achr11G14380_001, GSMUA_Achr11G14650_001, GSMUA_Achr11G15700_001, GSMUA_Achr11G15890_001, GSMUA_Achr11G17180_001, GSMUA_Achr11G17500_001, GSMUA_Achr11G18520_001, GSMUA_Achr11G18750_001, GSMUA_Achr11G19300_001, GSMUA_Achr11G20120_001, GSMUA_Achr11G20370_001, GSMUA_Achr11G20700_001, GSMUA_Achr11G21910_001, GSMUA_Achr11G23550_001, GSMUA_Achr11G24450_001, GSMUA_Achr11G24710_001, GSMUA_Achr11G25150_001, GSMUA_Achr11G25560_001, GSMUA_Achr11G25830_001, GSMUA_Achr11G26750_001, GSMUA_Achr1G00350_001, GSMUA_Achr1G00370_001, GSMUA_Achr1G00790_001, GSMUA_Achr1G01270_001, GSMUA_Achr1G01280_001,
GSMUA_Achr1G01370_001, GSMUA_Achr1G01940_001, GSMUA_Achr1G02900_001, GSMUA_Achr1G02970_001, GSMUA_Achr1G03270_001, GSMUA_Achr1G03490_001, GSMUA_Achr1G03730_001, GSMUA_Achr1G05240_001, GSMUA_Achr1G05900_001, GSMUA_Achr1G06280_001, GSMUA_Achr1G06970_001, GSMUA_Achr1G07040_001, GSMUA_Achr1G07280_001, GSMUA_Achr1G07950_001, GSMUA_Achr1G08310_001, GSMUA_Achr1G09830_001, GSMUA_Achr1G11120_001, GSMUA_Achr1G11580_001, GSMUA_Achr1G12810_001, GSMUA_Achr1G13120_001, GSMUA_Achr1G13710_001, GSMUA_Achr1G15000_001, GSMUA_Achr1G16130_001, GSMUA_Achr1G17520_001, GSMUA_Achr1G18420_001,
GSMUA_Achr1G19960_001, GSMUA_Achr1G20360_001, GSMUA_Achr1G21020_001, GSMUA_Achr1G22380_001, GSMUA_Achr1G24610_001, GSMUA_Achr1G25300_001, GSMUA_Achr1G25330_001, GSMUA_Achr1G25590_001, GSMUA_Achr1G25892_001, GSMUA_Achr1G26510_001, GSMUA_Achr1G27300_001, GSMUA_Achr1G27540_001, GSMUA_Achr1G27590_001, GSMUA_Achr1G27620_001, GSMUA_Achr1G28000_001, GSMUA_Achr1G28100_001, GSMUA_Achr1G28190_001, GSMUA_Achr2G00010_001, GSMUA_Achr2G00250_001, GSMUA_Achr2G00400_001, GSMUA_Achr2G00730_001, GSMUA_Achr2G00860_001, GSMUA_Achr2G00930_001, GSMUA_Achr2G01050_001, GSMUA_Achr2G01160_001,
GSMUA_Achr2G01550_001, GSMUA_Achr2G02220_001, GSMUA_Achr2G02300_001, GSMUA_Achr2G03740_001, GSMUA_Achr2G03750_001, GSMUA_Achr2G04140_001, GSMUA_Achr2G05040_001, GSMUA_Achr2G05820_001, GSMUA_Achr2G06120_001, GSMUA_Achr2G06530_001, GSMUA_Achr2G07130_001, GSMUA_Achr2G07340_001, GSMUA_Achr2G09990_001, GSMUA_Achr2G10850_001, GSMUA_Achr2G11530_001, GSMUA_Achr2G11670_001, GSMUA_Achr2G12750_001, GSMUA_Achr2G13370_001, GSMUA_Achr2G15130_001, GSMUA_Achr2G15210_001, GSMUA_Achr2G15540_001, GSMUA_Achr2G16220_001, GSMUA_Achr2G16440_001, GSMUA_Achr2G16740_001, GSMUA_Achr2G17690_001,
GSMUA_Achr2G17900_001, GSMUA_Achr2G18260_001, GSMUA_Achr2G18620_001, GSMUA_Achr2G20120_001, GSMUA_Achr2G21610_001, GSMUA_Achr2G21630_001, GSMUA_Achr2G21720_001, GSMUA_Achr2G22110_001, GSMUA_Achr2G22170_001, GSMUA_Achr3G00510_001, GSMUA_Achr3G01140_001, GSMUA_Achr3G01410_001, GSMUA_Achr3G01880_001, GSMUA_Achr3G02100_001, GSMUA_Achr3G02140_001, GSMUA_Achr3G02170_001, GSMUA_Achr3G02290_001, GSMUA_Achr3G03640_001, GSMUA_Achr3G04460_001, GSMUA_Achr3G04530_001, GSMUA_Achr3G04990_001, GSMUA_Achr3G05130_001, GSMUA_Achr3G07060_001, GSMUA_Achr3G07110_001, GSMUA_Achr3G07280_001,
GSMUA_Achr3G08660_001, GSMUA_Achr3G08670_001, GSMUA_Achr3G09250_001, GSMUA_Achr3G09620_001, GSMUA_Achr3G09920_001, GSMUA_Achr3G09922_001, GSMUA_Achr3G10950_001, GSMUA_Achr3G11210_001, GSMUA_Achr3G11550_001, GSMUA_Achr3G12400_001, GSMUA_Achr3G12580_001, GSMUA_Achr3G14220_001, GSMUA_Achr3G19220_001, GSMUA_Achr3G20210_001, GSMUA_Achr3G21140_001, GSMUA_Achr3G21290_001, GSMUA_Achr3G22420_001, GSMUA_Achr3G22540_001, GSMUA_Achr3G22720_001, GSMUA_Achr3G22810_001, GSMUA_Achr3G23440_001, GSMUA_Achr3G23570_001, GSMUA_Achr3G24820_001, GSMUA_Achr3G25740_001, GSMUA_Achr3G25780_001,
GSMUA_Achr3G26490_001, GSMUA_Achr3G26710_001, GSMUA_Achr3G28650_001, GSMUA_Achr3G30660_001, GSMUA_Achr3G31210_001, GSMUA_Achr3G32190_001, GSMUA_Achr3G32290_001, GSMUA_Achr3G32420_001, GSMUA_Achr4G00560_001, GSMUA_Achr4G00780_001, GSMUA_Achr4G01260_001, GSMUA_Achr4G01390_001, GSMUA_Achr4G02590_001, GSMUA_Achr4G04390_001, GSMUA_Achr4G04810_001, GSMUA_Achr4G05260_001, GSMUA_Achr4G06370_001, GSMUA_Achr4G06500_001, GSMUA_Achr4G06930_001, GSMUA_Achr4G08050_001, GSMUA_Achr4G09870_001, GSMUA_Achr4G10100_001, GSMUA_Achr4G10330_001, GSMUA_Achr4G10500_001, GSMUA_Achr4G11310_001,
GSMUA_Achr4G11330_001, GSMUA_Achr4G11360_001, GSMUA_Achr4G11470_001, GSMUA_Achr4G11920_001, GSMUA_Achr4G12290_001, GSMUA_Achr4G12720_001, GSMUA_Achr4G13320_001, GSMUA_Achr4G13520_001, GSMUA_Achr4G13960_001, GSMUA_Achr4G14110_001, GSMUA_Achr4G14510_001, GSMUA_Achr4G15780_001, GSMUA_Achr4G16950_001, GSMUA_Achr4G17410_001, GSMUA_Achr4G17850_001, GSMUA_Achr4G17940_001, GSMUA_Achr4G18130_001, GSMUA_Achr4G18530_001, GSMUA_Achr4G19430_001, GSMUA_Achr4G20620_001, GSMUA_Achr4G21470_001, GSMUA_Achr4G24960_001, GSMUA_Achr4G25380_001, GSMUA_Achr4G25450_001, GSMUA_Achr4G25782_001,
GSMUA_Achr4G26250_001, GSMUA_Achr4G26280_001, GSMUA_Achr4G26310_001, GSMUA_Achr4G27110_001, GSMUA_Achr4G27350_001, GSMUA_Achr4G28410_001, GSMUA_Achr4G28590_001, GSMUA_Achr4G29250_001, GSMUA_Achr4G30440_001, GSMUA_Achr4G30630_001, GSMUA_Achr4G33070_001, GSMUA_Achr5G00510_001, GSMUA_Achr5G02020_001, GSMUA_Achr5G03890_001, GSMUA_Achr5G03930_001, GSMUA_Achr5G03950_001, GSMUA_Achr5G04450_001, GSMUA_Achr5G05130_001, GSMUA_Achr5G05770_001, GSMUA_Achr5G06510_001, GSMUA_Achr5G07070_001, GSMUA_Achr5G07370_001, GSMUA_Achr5G07610_001, GSMUA_Achr5G07880_001, GSMUA_Achr5G08020_001,
GSMUA_Achr5G08050_001, GSMUA_Achr5G08360_001, GSMUA_Achr5G08510_001, GSMUA_Achr5G08900_001, GSMUA_Achr5G10040_001, GSMUA_Achr5G10210_001, GSMUA_Achr5G11940_001, GSMUA_Achr5G12170_001, GSMUA_Achr5G12290_001, GSMUA_Achr5G13220_001, GSMUA_Achr5G13612_001, GSMUA_Achr5G15240_001, GSMUA_Achr5G16210_001, GSMUA_Achr5G16760_001, GSMUA_Achr5G17510_001, GSMUA_Achr5G19480_001, GSMUA_Achr5G19770_001, GSMUA_Achr5G19780_001, GSMUA_Achr5G20160_001, GSMUA_Achr5G22000_001, GSMUA_Achr5G22180_001, GSMUA_Achr5G22260_001, GSMUA_Achr5G22350_001, GSMUA_Achr5G22910_001, GSMUA_Achr5G23820_001,
GSMUA_Achr5G25670_001, GSMUA_Achr5G25760_001, GSMUA_Achr5G29030_001, GSMUA_Achr5G29520_001, GSMUA_Achr6G00290_001, GSMUA_Achr6G01210_001, GSMUA_Achr6G02080_001, GSMUA_Achr6G02650_001, GSMUA_Achr6G04320_001, GSMUA_Achr6G05870_001, GSMUA_Achr6G06170_001, GSMUA_Achr6G07040_001, GSMUA_Achr6G07050_001, GSMUA_Achr6G07060_001, GSMUA_Achr6G07120_001, GSMUA_Achr6G07930_001, GSMUA_Achr6G08580_001, GSMUA_Achr6G09750_001, GSMUA_Achr6G09760_001, GSMUA_Achr6G11090_001, GSMUA_Achr6G11720_001, GSMUA_Achr6G11820_001, GSMUA_Achr6G12780_001, GSMUA_Achr6G12900_001, GSMUA_Achr6G14030_001,
GSMUA_Achr6G14470_001, GSMUA_Achr6G14500_001, GSMUA_Achr6G15020_001, GSMUA_Achr6G15700_001, GSMUA_Achr6G15930_001, GSMUA_Achr6G16820_001, GSMUA_Achr6G16860_001, GSMUA_Achr6G17400_001, GSMUA_Achr6G19130_001, GSMUA_Achr6G19860_001, GSMUA_Achr6G20220_001, GSMUA_Achr6G20520_001, GSMUA_Achr6G20830_001, GSMUA_Achr6G22230_001, GSMUA_Achr6G22710_001, GSMUA_Achr6G23130_001, GSMUA_Achr6G24410_001, GSMUA_Achr6G25480_001, GSMUA_Achr6G28130_001, GSMUA_Achr6G28420_001, GSMUA_Achr6G28490_001, GSMUA_Achr6G28650_001, GSMUA_Achr6G29540_001, GSMUA_Achr6G29952_001, GSMUA_Achr6G30650_001,
GSMUA_Achr6G30800_001, GSMUA_Achr6G31770_001, GSMUA_Achr6G33360_001, GSMUA_Achr6G33810_001, GSMUA_Achr6G35450_001, GSMUA_Achr6G36220_001, GSMUA_Achr6G36480_001, GSMUA_Achr7G01180_001, GSMUA_Achr7G01210_001, GSMUA_Achr7G01260_001, GSMUA_Achr7G03020_001, GSMUA_Achr7G03580_001, GSMUA_Achr7G04530_001, GSMUA_Achr7G04532_001, GSMUA_Achr7G04920_001, GSMUA_Achr7G05230_001, GSMUA_Achr7G05690_001, GSMUA_Achr7G06210_001, GSMUA_Achr7G06220_001, GSMUA_Achr7G06530_001, GSMUA_Achr7G07270_001, GSMUA_Achr7G08310_001, GSMUA_Achr7G08910_001, GSMUA_Achr7G13380_001, GSMUA_Achr7G13460_001,
GSMUA_Achr7G14520_001, GSMUA_Achr7G14670_001, GSMUA_Achr7G15520_001, GSMUA_Achr7G15690_001, GSMUA_Achr7G15700_001, GSMUA_Achr7G16040_001, GSMUA_Achr7G16950_001, GSMUA_Achr7G18080_001, GSMUA_Achr7G18370_001, GSMUA_Achr7G18770_001, GSMUA_Achr7G19230_001, GSMUA_Achr7G19620_001, GSMUA_Achr7G20520_001, GSMUA_Achr7G20840_001, GSMUA_Achr7G21820_001, GSMUA_Achr7G23220_001, GSMUA_Achr7G24640_001, GSMUA_Achr7G24780_001, GSMUA_Achr7G26510_001, GSMUA_Achr7G27270_001, GSMUA_Achr7G27430_001, GSMUA_Achr7G27580_001, GSMUA_Achr8G03070_001, GSMUA_Achr8G03960_001, GSMUA_Achr8G04120_001,
GSMUA_Achr8G05410_001, GSMUA_Achr8G05810_001, GSMUA_Achr8G05930_001, GSMUA_Achr8G06210_001, GSMUA_Achr8G06490_001, GSMUA_Achr8G06492_001, GSMUA_Achr8G07120_001, GSMUA_Achr8G07460_001, GSMUA_Achr8G08200_001, GSMUA_Achr8G09480_001, GSMUA_Achr8G10280_001, GSMUA_Achr8G10770_001, GSMUA_Achr8G11080_001, GSMUA_Achr8G11720_001, GSMUA_Achr8G13460_001, GSMUA_Achr8G14170_001, GSMUA_Achr8G14710_001, GSMUA_Achr8G14750_001, GSMUA_Achr8G15310_001, GSMUA_Achr8G15350_001, GSMUA_Achr8G16040_001, GSMUA_Achr8G16940_001, GSMUA_Achr8G17040_001, GSMUA_Achr8G17290_001, GSMUA_Achr8G18170_001,
GSMUA_Achr8G18330_001, GSMUA_Achr8G21460_001, GSMUA_Achr8G21610_001, GSMUA_Achr8G21930_001, GSMUA_Achr8G22310_001, GSMUA_Achr8G22610_001, GSMUA_Achr8G22820_001, GSMUA_Achr8G23180_001, GSMUA_Achr8G23310_001, GSMUA_Achr8G23740_001, GSMUA_Achr8G25010_001, GSMUA_Achr8G26840_001, GSMUA_Achr8G27140_001, GSMUA_Achr8G29060_001, GSMUA_Achr8G29310_001, GSMUA_Achr8G29320_001, GSMUA_Achr8G29560_001, GSMUA_Achr8G31560_001, GSMUA_Achr8G31660_001, GSMUA_Achr8G31780_001, GSMUA_Achr8G32250_001, GSMUA_Achr8G32530_001, GSMUA_Achr8G33010_001, GSMUA_Achr8G33150_001, GSMUA_Achr8G33460_001,
GSMUA_Achr8G33640_001, GSMUA_Achr8G33650_001, GSMUA_Achr8G33720_001, GSMUA_Achr9G00180_001, GSMUA_Achr9G01590_001, GSMUA_Achr9G02430_001, GSMUA_Achr9G03120_001, GSMUA_Achr9G03430_001, GSMUA_Achr9G04720_001, GSMUA_Achr9G06200_001, GSMUA_Achr9G07380_001, GSMUA_Achr9G08210_001, GSMUA_Achr9G08290_001, GSMUA_Achr9G08550_001, GSMUA_Achr9G09130_001, GSMUA_Achr9G10440_001, GSMUA_Achr9G11270_001, GSMUA_Achr9G12060_001, GSMUA_Achr9G12240_001, GSMUA_Achr9G12530_001, GSMUA_Achr9G12850_001, GSMUA_Achr9G13800_001, GSMUA_Achr9G13890_001, GSMUA_Achr9G14610_001, GSMUA_Achr9G14630_001,
GSMUA_Achr9G14690_001, GSMUA_Achr9G15640_001, GSMUA_Achr9G18000_001, GSMUA_Achr9G18540_001, GSMUA_Achr9G18820_001, GSMUA_Achr9G19020_001, GSMUA_Achr9G19650_001, GSMUA_Achr9G19660_001, GSMUA_Achr9G20380_001, GSMUA_Achr9G20600_001, GSMUA_Achr9G20730_001, GSMUA_Achr9G21570_001, GSMUA_Achr9G21850_001, GSMUA_Achr9G21890_001, GSMUA_Achr9G22840_001, GSMUA_Achr9G23550_001, GSMUA_Achr9G24420_001, GSMUA_Achr9G24480_001, GSMUA_Achr9G24490_001, GSMUA_Achr9G24530_001, GSMUA_Achr9G25120_001, GSMUA_Achr9G25290_001, GSMUA_Achr9G25390_001, GSMUA_Achr9G27000_001, GSMUA_Achr9G27130_001,
GSMUA_Achr9G27240_001, GSMUA_Achr9G27330_001, GSMUA_Achr9G27350_001, GSMUA_Achr9G27370_001, GSMUA_Achr9G29240_001, GSMUA_Achr9G30640_001, GSMUA_Achr9G30650_001, GSMUA_Achr9G30680_001, GSMUA_AchrUn_randomG01010_001, GSMUA_AchrUn_randomG02220_001, GSMUA_AchrUn_randomG02390_001, GSMUA_AchrUn_randomG02660_001, GSMUA_AchrUn_randomG04390_001, GSMUA_AchrUn_randomG04740_001, GSMUA_AchrUn_randomG04850_001, GSMUA_AchrUn_randomG05210_001, GSMUA_AchrUn_randomG05630_001, GSMUA_AchrUn_randomG05710_001, GSMUA_AchrUn_randomG06070_001, GSMUA_AchrUn_randomG06440_001, GSMUA_AchrUn_randomG06820_001, GSMUA_AchrUn_randomG06890_001, GSMUA_AchrUn_randomG07360_001, GSMUA_AchrUn_randomG07680_001, GSMUA_AchrUn_randomG08400_001,
GSMUA_AchrUn_randomG08570_001, GSMUA_AchrUn_randomG08640_001, GSMUA_AchrUn_randomG09050_001, GSMUA_AchrUn_randomG09770_001, GSMUA_AchrUn_randomG11120_001, GSMUA_AchrUn_randomG11850_001, GSMUA_AchrUn_randomG14080_001, GSMUA_AchrUn_randomG14110_001, GSMUA_AchrUn_randomG14380_001, GSMUA_AchrUn_randomG16200_001, GSMUA_AchrUn_randomG16330_001, GSMUA_AchrUn_randomG16820_001, GSMUA_AchrUn_randomG17610_001, GSMUA_AchrUn_randomG18260_001, GSMUA_AchrUn_randomG19060_001, GSMUA_AchrUn_randomG19270_001, GSMUA_AchrUn_randomG19830_001, GSMUA_AchrUn_randomG20320_001, GSMUA_AchrUn_randomG20880_001, GSMUA_AchrUn_randomG21420_001, GSMUA_AchrUn_randomG21530_001, GSMUA_AchrUn_randomG24690_001, GSMUA_AchrUn_randomG24730_001, GSMUA_AchrUn_randomG25610_001, GSMUA_AchrUn_randomG26040_001,
GSMUA_AchrUn_randomG26170_001, GSMUA_AchrUn_randomG26640_001, GSMUA_AchrUn_randomG26840_001, GSMUA_AchrUn_randomG26952_001, GSMUA_AchrUn_randomG28640_001
